Organism: Campylobacter showae RM3277. Proteins placed by automatic annotation (unreviewed entries).

Sub-pathway: L-cysteine from L-serine
Step 2 of 2: cysteine synthase (EC 2.5.1.47). Genes: cysK (CAMSH0001_1765, C6RD49)
  O-acetyl-L-serine + hydrogen sulfide = L-cysteine + acetate [RHEA:14829]

Pathway: L-cysteine biosynthesis (amino-acid biosynthesis) in Campylobacter showae RM3277.
